Organism: Cariama cristata. Proteins placed by automatic annotation (unreviewed entries).

Member: 4-hydroxybenzoate polyprenyltransferase (EC 2.5.1.39). Genes: N322_01748 (A0A091LM26)
  menadiol + (2E,6E,10E)-geranylgeranyl diphosphate = menaquinol-4 + diphosphate [RHEA:74083]
  all-trans-decaprenyl diphosphate + 4-hydroxybenzoate = 4-hydroxy-3-(all-trans-decaprenyl)benzoate + diphosphate [RHEA:44564]

Pathway: menaquinone biosynthesis (quinol/quinone metabolism) in Cariama cristata.
